L-leucine biosynthesis in Deinococcus cellulosilyticus NBRC 106333 = KACC 11606

Class: Amino-acid biosynthesis. Proteins placed by automatic annotation (unreviewed entries).

Sub-pathway: L-leucine from 3-methyl-2-oxobutanoate
Step 1 of 4: 2-isopropylmalate synthase (EC 2.3.3.13). Genes: leuA (DC3_52210, A0A511NAL5)
  3-methyl-2-oxobutanoate + acetyl-CoA + H2O = (2S)-2-isopropylmalate + CoA + H(+) [RHEA:21524]
Step 2 of 4: 3-isopropylmalate dehydratase (EC 4.2.1.33). Genes: leuD2 (DC3_30580, A0A511N3I4), leuC2 (DC3_30590, A0A511N3I8), leuD1 (DC3_41880, A0A511N6R8), leuC1 (DC3_41860, A0A511N801)
  (2R,3S)-3-isopropylmalate = (2S)-2-isopropylmalate [RHEA:32287]
Step 3 of 4: 3-isopropylmalate dehydrogenase (EC 1.1.1.85). Genes: leuB (DC3_30570, A0A511N3L6)
  (2R,3S)-3-isopropylmalate + NAD(+) = 4-methyl-2-oxopentanoate + CO2 + NADH [RHEA:32271]
Step 4 of 4: branched-chain-amino-acid transaminase (EC 2.6.1.42). Genes: ilvE (DC3_21020, A0A511N1R8)
  L-leucine + 2-oxoglutarate = 4-methyl-2-oxopentanoate + L-glutamate [RHEA:18321]
  L-valine + 2-oxoglutarate = 3-methyl-2-oxobutanoate + L-glutamate [RHEA:24813]
  L-isoleucine + 2-oxoglutarate = (S)-3-methyl-2-oxopentanoate + L-glutamate [RHEA:24801]
